Retinol metabolism in Delphinapterus leucas
Subsystem of 9749 (GEMsforTrophicLevels), a genome-scale metabolic model of Delphinapterus leucas. It holds 83 reactions and 88 genes.

reaction | equation | compartment | EC | gene rule | PMID
HMR_6632: NADP-Retinol Dehydrogenase | NADP+ + retinol → H+ + NADPH + retinal | endoplasmic reticulum | 1.1.1.300 | RDH10 or RDH8 or RDH12 or RDH11 or DHRS9 or ENSDLEG00000014456 or DHRS3 | -
HMR_6647: Retinal:NAD+ Oxidoreductase | H2O + NAD+ + retinal → 2 H+ + NADH + retinoate | endoplasmic reticulum | 1.2.1.36 | ALDH1A1 or ALDH1A2 | -
HMR_6658 | H+ + NADPH + O2 + retinoate → 18-hydroxy-all-trans-retinoate + H2O + NADP+ | endoplasmic reticulum | 1.14.14.1 | CYP19A1 or ENSDLEG00000000169 or LOC111177818 or LOC111177607 or LOC111180830 or ENSDLEG00000004373 or ENSDLEG00000007349 or CYP2E1 or LOC111170861 or CYP1B1 or ENSDLEG00000014626 or ENSDLEG00000014649 or LOC111181936 or ENSDLEG00000015652 or LOC111182287 or CYP2U1 or CYP2D6 or CYP2J2 | 12091498, 10823918
HMR_6660 | 9-cis-retinoate ⇌ retinoate | endoplasmic reticulum | - | - | 9647871
HMR_6662 | 13-cis-retinoate ⇌ retinoate | endoplasmic reticulum | - | - | 9647871
HMR_6674 | 13-cis-retinal + H2O + NAD+ ⇌ 2 H+ + NADH + retinoate | endoplasmic reticulum | 1.2.1.36 | ALDH1A1 or ALDH1A2 | 10559215
HMR_6701 | H+ + NADPH + O2 + retinoate → 4-hydroxy-all-trans-retinoate + H2O + NADP+ | endoplasmic reticulum | 1.14.-.- | CYP26A1 | -
HMR_6703 | 4-hydroxy-all-trans-retinoate + H+ + NADPH + O2 → 4-oxo-all-trans-retinoate + 2 H2O + NADP+ | endoplasmic reticulum | 1.14.-.- | CYP26B1 | -
HMR_6705 | 4-hydroxy-all-trans-retinoate + UDP-glucuronate → H+ + rac-4-hydroxy-4-O-(beta-D-glucuronide)-all-trans-retinoate + UDP | endoplasmic reticulum | 2.4.1.17 | ENSDLEG00000010031 or LOC111171956 | -
HMR_6649 | H+ + NADPH + O2 + retinal → 4-OH-retinal + H2O + NADP+ | endoplasmic reticulum | 1.14.14.1 | LOC111177607 | 9647871
HMR_6650 | retinal → 9-cis-retinal | endoplasmic reticulum | - | RBP2 or RBP1 | 9647871
HMR_6652 | 9-cis-retinal + H2O + NAD+ ⇌ 9-cis-retinoate + 2 H+ + NADH | endoplasmic reticulum | 1.2.1.36 | ALDH1A1 or ALDH1A2 | 11007799, 11279029, 10559215
HMR_6665 | 9-cis-retinoate + NADPH + O2 → 4-oxo-9-cis-retinoate + H+ + H2O + NADP+ | endoplasmic reticulum | 1.14.-.- | CYP26B1 | 12091498, 10823918
HMR_6669 | 4-oxo-9-cis-retinoate + UDP-glucuronate → 4-oxo-9-cis-retinoyl-beta-glucuronide + UDP | endoplasmic reticulum | 2.4.1.17 | ENSDLEG00000010031 or LOC111171956 | 8295481
HMR_6667 | 9-cis-retinoate + UDP-glucuronate → 9-cis-retinoyl-beta-D-glucuronide + UDP | endoplasmic reticulum | 2.4.1.17 | ENSDLEG00000010031 or LOC111171956 | 8295481
HMR_6654 | 9-cis-retinal + H+ + NADPH + O2 → 4-OH-9-cis-retinal + H2O + NADP+ | endoplasmic reticulum | 1.14.14.1 | LOC111177607 | 9647871
HMR_6656 | 4-OH-9-cis-retinal + H+ + NADPH + O2 → 4-oxo-9-cis-retinal + 2 H2O + NADP+ | endoplasmic reticulum | 1.14.14.1 | LOC111177607 | -
HMR_6673 | 13-cis-retinal ⇌ retinal | endoplasmic reticulum | - | - | 9647871
HMR_6633: Alcohol Dehydrogenase | NAD+ + retinol → H+ + NADH + retinal | endoplasmic reticulum | 1.1.1.1, 1.1.1.105 | ADH5 or ADH1C or ADH7 or HSD17B6 or RDH5 or LOC111180532 or ADHFE1 or LOC111165821 | -
HMR_6642 | H+ + NADPH + O2 + retinol → 4-hydroxyvitamin A1 + H2O + NADP+ | endoplasmic reticulum | 1.14.-.- | CYP26B1 | 9581846
HMR_6644 | 9-cis-retinal + H+ + NADH ⇌ 9-cis-retinol + NAD+ | cytosol | 1.1.1.105 | ENSDLEG00000005424 or HSD17B6 or RDH5 or RLBP1 or RBP3 or LOC111165821 or LOC111171225 or LOC111164139 | -
HMR_6653 | 9-cis-retinal + H+ + NADPH + O2 → 4-OH-9-cis-retinal + H2O + NADP+ | cytosol | 1.14.14.1 | LOC111177607 | 9647871
HMR_6655 | 4-OH-9-cis-retinal + H+ + NADPH + O2 → 4-oxo-9-cis-retinal + 2 H2O + NADP+ | cytosol | 1.14.14.1 | LOC111177607 | -
HMR_6663 | 9,13-cis-retinoate ⇌ 9-cis-retinoate | cytosol | 5.-.-.- | - | 9380738
HMR_6659 | 9-cis-retinoate ⇌ retinoate | cytosol | - | - | 9647871
HMR_6657 | H+ + NADPH + O2 + retinoate → 18-hydroxy-all-trans-retinoate + H2O + NADP+ | cytosol | 1.14.14.1 | CYP19A1 or ENSDLEG00000000169 or LOC111177818 or LOC111177607 or LOC111180830 or ENSDLEG00000004373 or ENSDLEG00000007349 or CYP2E1 or LOC111170861 or CYP1B1 or ENSDLEG00000014626 or ENSDLEG00000014649 or LOC111181936 or ENSDLEG00000015652 or LOC111182287 or CYP2U1 or CYP2D6 or CYP2J2 | 12091498, 10823918
HMR_6700 | H+ + NADPH + O2 + retinoate → 4-hydroxy-all-trans-retinoate + H2O + NADP+ | cytosol | 1.14.-.- | CYP26A1 | -
HMR_6702 | 4-hydroxy-all-trans-retinoate + H+ + NADPH + O2 → 4-oxo-all-trans-retinoate + 2 H2O + NADP+ | cytosol | 1.14.-.- | CYP26B1 | -
HMR_6704 | 4-hydroxy-all-trans-retinoate + UDP-glucuronate → H+ + rac-4-hydroxy-4-O-(beta-D-glucuronide)-all-trans-retinoate + UDP | cytosol | 2.4.1.17 | ENSDLEG00000010031 or LOC111171956 | -
HMR_8698 | 2 H+ + NADPH + retinoate ⇌ H2O + NADP+ + retinal | cytosol | - | - | -
HMR_6646 | H2O + NAD+ + retinal → 2 H+ + NADH + retinoate | cytosol | 1.2.1.36 | ALDH1A1 or ALDH1A2 | -
HMR_8700 | H+ + NADPH + O2 + retinoate → 4-hydroxyretinoic acid + H2O + NADP+ | cytosol | - | CYP2J2 | -
HMR_8703 | O2 + 2 retinoate → 2 4-oxo-13-cis-retinoate | cytosol | - | - | -
HMR_8704 | 13-cis-oxo-retinoate ⇌ 4-oxo-13-cis-retinoate | cytosol | - | - | -
HMR_8712 | ATP + CoA + retinoate → AMP + PPi + retinoyl-CoA | cytosol | - | - | -
HMR_6648 | H+ + NADPH + O2 + retinal → 4-OH-retinal + H2O + NADP+ | cytosol | 1.14.14.1 | LOC111177607 | 9647871
HMR_6651 | retinal → 11-cis-retinal | cytosol | - | RBP2 or RBP1 | -
HMR_6638 | 11-cis-retinal + H+ + NADH ⇌ 11-cis-retinol + NAD+ | cytosol | 1.1.1.105 | ENSDLEG00000005424 or HSD17B6 or RDH5 or RLBP1 or RBP3 or LOC111165821 or LOC111171225 or LOC111164139 | -
HMR_6639 | 11-cis-retinol + PC-LD pool → 1-lysolecithin pool + retinyl-ester | cytosol | 2.3.1.135, 2.3.1.75 | RBP2 or RBP1 or DGAT1 or LRAT or ENSDLEG00000014968 | -
HMR_6636 | H2O + retinyl-ester → H+ + retinol + fatty acid pool | cytosol | 3.1.1.1, 3.1.1.3 | DAGLA or LIPE or ENSDLEG00000002860 or LOC111179660 or PNPLA2 or LIPG or CEL or CES5A or LOC111172637 or PNPLA4 or ENSDLEG00000008161 or LOC111172607 or PNLIPRP1 or PNLIP or PNLIPRP3 or LIPC or PNPLA3 or RBP4 or DAGLB | -
HMR_6630 | NADP+ + retinol → H+ + NADPH + retinal | cytosol | 1.1.1.300 | RDH10 or RDH8 or RDH12 or RDH11 or DHRS9 or ENSDLEG00000014456 or DHRS3 | -
HMR_6672: HMR 6672 | 13-cis-retinal ⇌ retinal | cytosol | - | - | 9647871
HMR_6690 | APE + H+ + H2O ⇌ PE-LD pool + retinal | cytosol | - | - | -
HMR_6691 | A2PE-H2 + H2O ⇌ APE + H+ + retinal | cytosol | - | - | -
HMR_8702 | 9-cis-retinal ⇌ retinal | cytosol | - | - | -
HMR_6631 | NAD+ + retinol → H+ + NADH + retinal | cytosol | 1.1.1.1, 1.1.1.105 | ADH5 or ADH1C or ADH7 or HSD17B6 or RDH5 or LOC111180532 or ADHFE1 or LOC111165821 | -
HMR_6634 | NADPH + O2 + retinol → 4-oxoretinol + H+ + H2O + NADP+ | cytosol | 1.14.-.- | CYP26A1 | -
HMR_6635 | PC-LD pool + retinol → 1-lysolecithin pool + retinyl-ester | cytosol | 2.3.1.135, 2.3.1.75 | RBP2 or RBP1 or DGAT1 or LRAT or ENSDLEG00000014968 | -
HMR_6637 | H2O + retinyl-ester → 11-cis-retinol + H+ + fatty acid pool | cytosol | 3.1.1.64 | RPE65 | -
HMR_6671 | 11-cis-retinol + palmitoyl-CoA ⇌ 11-cis-retinyl-palmitate + CoA | cytosol | 2.3.1.75, 2.3.1.76, 2.3.1.135 | DGAT1 or LRAT or ENSDLEG00000014968 | -
HMR_8709 | 11-cis-retinal + H+ + NADPH ⇌ 11-cis-retinol + NADP+ | cytosol | 1.1.1.105 | ENSDLEG00000005424 or HSD17B6 or RDH5 or RLBP1 or RBP3 or LOC111165821 or LOC111171225 or LOC111164139 | -
HMR_8711 | 11-cis-retinol ⇌ retinol | cytosol | - | - | -
HMR_6640 | retinol → anhydroretinol + H2O | cytosol | 4.2.1.- | SCARF2 or ENSDLEG00000015401 | 9581846
HMR_6641 | H+ + NADPH + O2 + retinol → 4-hydroxyvitamin A1 + H2O + NADP+ | cytosol | 1.14.-.- | CYP26B1 | 9581846
HMR_6643 | retinol → 9-cis-retinol | cytosol | - | RBP2 or RBP1 | -
HMR_6645 | retinol → 13-cis-retinol | cytosol | - | RBP2 or RBP1 | -
HMR_8710 | 13-cis-retinal + H+ + NADH ⇌ 13-cis-retinol + NAD+ | cytosol | 1.1.1.315 | RDH5 | -
HMR_6664 | 9-cis-retinoate + NADPH + O2 → 4-oxo-9-cis-retinoate + H+ + H2O + NADP+ | cytosol | 1.14.-.- | CYP26B1 | 12091498, 10823918
HMR_6668 | 4-oxo-9-cis-retinoate + UDP-glucuronate ⇌ 4-oxo-9-cis-retinoyl-beta-glucuronide + UDP | cytosol | 2.4.1.17 | ENSDLEG00000010031 or LOC111171956 | 8295481
HMR_6670 | 4-oxo-9-cis-retinoate + H+ + NADPH ⇌ 9-cis-4-oxo-13,14-dihydro-retinoate + NADP+ | cytosol | 1.1.1.- | HSD17B14 or HSD11B2 or ADH5 or SDR42E1 or ENSDLEG00000002047 or RDH14 or RDH13 or ENSDLEG00000005442 or HSD17B8 or RDH10 or MDH1B or LOC111180532 or RDH12 or ENSDLEG00000014456 or HSD11B1L or HTATIP2 or LOC111165821 or HSD3B7 or BDH2 or CTBP1 or ENSDLEG00000019770 or CBR4 | 12117568
HMR_6666 | 9-cis-retinoate + UDP-glucuronate → 9-cis-retinoyl-beta-D-glucuronide + UDP | cytosol | 2.4.1.17 | ENSDLEG00000010031 or LOC111171956 | 8295481
HMR_6675 | 13-cis-retinal + H2O + NAD+ ⇌ 13-cis-retinoate + 2 H+ + NADH | cytosol | 1.2.1.36 | ALDH1A1 or ALDH1A2 | 10559215, 11007799
HMR_6679 | 13-cis-retinoate + UDP-glucuronate → 13-cis-retinoyl-glucuronide + UDP | cytosol | 2.4.1.17 | ENSDLEG00000010031 or LOC111171956 | 10702251
HMR_6681 | 13-cis-retinoate + H+ + NADPH + O2 → 4-oxo-13-cis-retinoate + H2O + NADP+ | cytosol | 1.14.-.- | CYP26B1 | 12091498, 10823918
HMR_6683 | 13-cis-retinoate + H+ + NADPH + O2 → 5,6-epoxy-13-cis-retinoate + H2O + NADP+ | cytosol | 1.14.-.- | CYP26B1 | 11221542
HMR_6685 | 5,6-epoxy-13-cis-retinoate + UDP-glucuronate → rac-5,6-epoxy-retinoyl-beta-D-glucuronide + UDP | cytosol | 2.4.1.17 | ENSDLEG00000010031 or LOC111171956 | 10702251
HMR_6687 | 13-cis-retinoate + H+ + NADPH + O2 → 5,8-epoxy-13-cis-retinoate + H2O + NADP+ | cytosol | 1.14.-.- | CYP26B1 | 11221542
HMR_8699 | 13-cis-retinal + H2O + NADP+ ⇌ 13-cis-retinoate + 2 H+ + NADPH | cytosol | - | - | -
HMR_8706 | 2 13-cis-retinoate + O2 → 2 13-cis-oxo-retinoate | cytosol | - | - | -
HMR_6676 | 13-cis-retinal + H2O + NAD+ ⇌ 13-cis-retinoate + 2 H+ + NADH | endoplasmic reticulum | 1.2.1.36 | ALDH1A1 or ALDH1A2 | 10559215, 11007799
HMR_6680 | 13-cis-retinoate + UDP-glucuronate → 13-cis-retinoyl-beta-D-glucuronide + UDP | endoplasmic reticulum | 2.4.1.17 | ENSDLEG00000010031 or LOC111171956 | 10702251
HMR_6682 | 13-cis-retinoate + H+ + NADPH + O2 → 4-oxo-13-cis-retinoate + H2O + NADP+ | endoplasmic reticulum | 1.14.-.- | CYP26B1 | 12091498, 10823918
HMR_6684 | 13-cis-retinoate + H+ + NADPH + O2 → 5,6-epoxy-13-cis-retinoate + H2O + NADP+ | endoplasmic reticulum | 1.14.-.- | CYP26B1 | 11221542
HMR_6686 | 5,6-epoxy-13-cis-retinoate + UDP-glucuronate → rac-5,6-epoxy-retinoyl-beta-D-glucuronide + UDP | endoplasmic reticulum | 2.4.1.17 | ENSDLEG00000010031 or LOC111171956 | 10702251
HMR_6677 | 13-cis-retinal + H+ + NADPH + O2 → 4-OH-13-cis-retinal + H2O + NADP+ | cytosol | 1.14.-.- | CYP26A1 | 9647871
HMR_6678 | 13-cis-retinal + H+ + NADPH + O2 → 4-OH-13-cis-retinal + H2O + NADP+ | endoplasmic reticulum | 1.14.-.- | CYP26A1 | 9647871
HMR_6692 | A2PE-H2 + FAD ⇌ A2PE + FADH2 | cytosol | - | - | -
HMR_6693 | A2PE + H2O ⇌ H+ + N-retinylidene-N-retinylethanolamine + phosphatidate-LD-PE pool | cytosol | - | - | -
HMR_6694 | N-retinylidene-N-retinylethanolamine ⇌ iso-A2E(13-cis) | cytosol | - | - | 10852960, 11756445
HMR_6695 | N-retinylidene-N-retinylethanolamine ⇌ iso-A2E(11-cis) | cytosol | - | - | 11756445, 10852960
HMR_6697 | N-retinylidene-N-retinylethanolamine ⇌ iso-A2E(9-cis) | cytosol | - | - | 10852960, 11756445
HMR_6699 | N-retinylidene-N-retinylethanolamine ⇌ iso-A2E(9,13-di-cis) | cytosol | - | - | 11756445, 10852960
HMR_8697 | beta-carotene + O2 → 2 retinal | cytosol | 3.1.6.14 | BCO1 | -

Genes: RDH10, RDH8, RDH12, RDH11, DHRS9, ENSDLEG00000014456, DHRS3, ADH5, ADH1C, ADH7, HSD17B6, RDH5, LOC111180532, ADHFE1, LOC111165821, CYP26A1, RBP2, RBP1, DGAT1, LRAT, ENSDLEG00000014968, DAGLA, LIPE, ENSDLEG00000002860, LOC111179660, PNPLA2, LIPG, CEL, CES5A, LOC111172637, PNPLA4, ENSDLEG00000008161, LOC111172607, PNLIPRP1, PNLIP, PNLIPRP3, LIPC, PNPLA3, RBP4, DAGLB, RPE65, ENSDLEG00000005424, RLBP1, RBP3, LOC111171225, LOC111164139, SCARF2, ENSDLEG00000015401, CYP26B1, ALDH1A1, ALDH1A2, LOC111177607, CYP19A1, ENSDLEG00000000169, LOC111177818, LOC111180830, ENSDLEG00000004373, ENSDLEG00000007349, CYP2E1, LOC111170861, CYP1B1, ENSDLEG00000014626, ENSDLEG00000014649, LOC111181936, ENSDLEG00000015652, LOC111182287, CYP2U1, CYP2D6, CYP2J2, ENSDLEG00000010031, LOC111171956, HSD17B14, HSD11B2, SDR42E1, ENSDLEG00000002047, RDH14, RDH13, ENSDLEG00000005442, HSD17B8, MDH1B, HSD11B1L, HTATIP2, HSD3B7, BDH2, CTBP1, ENSDLEG00000019770, CBR4, BCO1